Nitrospiraceae bacterium isolate NOB01 (Dengtongchu/Genome-metabolic-model): Transport, Outer Membrane Porin
Organism: Nitrospiraceae bacterium
92 reactions and 6 genes.
The model file names no subsystems; reactions are grouped by the subsystem or pathway that their identifiers have in BiGG, VMH, KEGG or MetaCyc, so a group may be only a fragment of its pathway.

1. 4-hydroxy-benzyl alcohol transport via diffusion (extracellular to periplasm) (4HBAtex)
   4-Hydroxy-benzyl alcohol [extracellular space] <-> 4-Hydroxy-benzyl alcohol [periplasm]
   Genes: MEX5214250_1 or MEX5215081_1

2. Acetate transport via diffusion (extracellular to periplasm) (ACtex)
   Acetate [extracellular space] <-> Acetate [periplasm]
   Genes: MEX5214250_1 or MEX5215081_1

3. Butanesulfonate transport via diffusion (extracellular to periplasm) (BUTSO3tex)
   Butanesulfonate [extracellular space] <-> Butanesulfonate [periplasm]
   Genes: MEX5214250_1 or MEX5215081_1

4. Butyrate transport via diffusion (extracellular to periplasm) (BUTtex)
   Butyrate (n-C4:0) [extracellular space] <-> Butyrate (n-C4:0) [periplasm]
   Genes: MEX5214250_1 or MEX5215081_1

5. Calcium (Ca+2) transport via diffusion (extracellular to periplasm) (CA2tex), EC 3.6.3.8
   Calcium [extracellular space] <-> Calcium [periplasm]
   Genes: MEX5214250_1 or MEX5215081_1

6. Cadmium (Cd+2) transport via diffusion (extracellular to periplasm) (CD2tex)
   Cadmium [extracellular space] <-> Cadmium [periplasm]
   Genes: MEX5214250_1 or MEX5215081_1

7. Chloride (Cl-1) transport via diffusion (extracellular to periplasm) (CLtex)
   Chloride [extracellular space] <-> Chloride [periplasm]
   Genes: MEX5214250_1 or MEX5215081_1

8. CO2 transport via diffusion (extracellular to periplasm) (CO2tex)
   CO2 [extracellular space] <-> CO2 [periplasm]
   Genes: MEX5214250_1 or MEX5215081_1 (can also be spontaneous)

9. Cobalt (Co+2) transport via diffusion (extracellular to periplasm) (COBALT2tex)
   Co2+ [extracellular space] <-> Co2+ [periplasm]
   Genes: MEX5214250_1 or MEX5215081_1

10. Copper (Cu+2) transport via diffusion (extracellular to periplasm) (CU2tex)
   Copper [extracellular space] <-> Copper [periplasm]
   Genes: MEX5214250_1 or MEX5215081_1

11. Copper (Cu+1) transport via diffusion (extracellular to periplasm) (CUtex)
   Cu+ [extracellular space] <-> Cu+ [periplasm]
   Genes: MEX5214250_1 or MEX5215081_1

12. Decanoate transport via diffusion (extracellular to periplasm) (DCAtex)
   Decanoate (n-C10:0) [extracellular space] <-> Decanoate (n-C10:0) [periplasm]
   Genes: MEX5214446_1

13. Ethanesulfonate transport via diffusion (extracellular to periplasm) (ETHSO3tex)
   Ethanesulfonate [extracellular space] <-> Ethanesulfonate [periplasm]
   Genes: MEX5214250_1 or MEX5215081_1

14. Ethanol transport via diffusion (extracellular to periplasm) (ETOHtex)
   Ethanol [extracellular space] <-> Ethanol [periplasm]
   Genes: MEX5214250_1 or MEX5215081_1

15. Iron (II) transport via diffusion (extracellular to periplasm) (FE2tex)
   Fe2+ [extracellular space] <-> Fe2+ [periplasm]
   Genes: MEX5214250_1 or MEX5215081_1 or MEX5215693_1

16. Iron (III) transport via diffusion (extracellular to periplasm) (FE3tex)
   Iron (Fe3+) [extracellular space] <-> Iron (Fe3+) [periplasm]
   Genes: MEX5214250_1 or MEX5215081_1

17. Formate transport via diffusion (extracellular to periplasm) (FORtex)
   Formate [extracellular space] <-> Formate [periplasm]
   Genes: MEX5214250_1 or MEX5215081_1

18. D-galacturonate transport via diffusion (extracellular to periplasm) (GALURtex)
   D-Galacturonate [extracellular space] <-> D-Galacturonate [periplasm]
   Genes: MEX5214250_1 or MEX5215081_1

19. D-glucuronat transport via diffusion (extracellular to periplasm) (GLCURtex)
   D-Glucuronate [extracellular space] <-> D-Glucuronate [periplasm]
   Genes: MEX5214250_1 or MEX5215081_1

20. Glycerol transport via diffusion (extracellular to periplasm) (GLYCtex)
   Glycerol [extracellular space] <-> Glycerol [periplasm]
   Genes: MEX5214250_1 or MEX5215081_1

21. H2O transport via diffusion (extracellular to periplasm) (H2Otex)
   H2O [extracellular space] <-> H2O [periplasm]
   Genes: MEX5214250_1 or MEX5214404_1 or MEX5215081_1 (can also be spontaneous)

22. Hydrogen transport via diffusion (extracellular to periplasm) (H2tex)
   Hydrogen [extracellular space] <-> Hydrogen [periplasm]
   Genes: MEX5214250_1 or MEX5215081_1

23. Hexanoate transport via diffusion (extracellular to periplasm) (HXAtex)
   Hexanoate (n-C6:0) [extracellular space] <-> Hexanoate (n-C6:0) [periplasm]
   Genes: MEX5214446_1

24. Hypoxanthine transport via diffusion (extracellular to periplasm) (HYXNtex)
   Hypoxanthine [extracellular space] <-> Hypoxanthine [periplasm]
   Genes: MEX5214250_1 or MEX5215081_1

25. Proton transport via diffusion (extracellular to periplasm) (Htex)
   H+ [extracellular space] <-> H+ [periplasm]
   Genes: MEX5214250_1 or MEX5215081_1

26. L-isoleucine transport via diffusion (extracellular to periplasm) (ILEtex)
   L-Isoleucine [extracellular space] <-> L-Isoleucine [periplasm]
   Genes: MEX5214250_1 or MEX5215081_1

27. Isethionate transport via diffusion (extracellular to periplasm) (ISETACtex)
   Isethionic acid [extracellular space] <-> Isethionic acid [periplasm]
   Genes: MEX5214250_1 or MEX5215081_1

28. Potassium transport via diffusion (extracellular to periplasm) (Ktex)
   Potassium [extracellular space] <-> Potassium [periplasm]
   Genes: MEX5214250_1 or MEX5215081_1

29. L-leucine transport via diffusion (extracellular to periplasm) (LEUtex)
   L-Leucine [extracellular space] <-> L-Leucine [periplasm]
   Genes: MEX5214250_1 or MEX5215081_1

30. L-lysine transport via diffusion (extracellular to periplasm) (LYStex)
   L-Lysine [extracellular space] <-> L-Lysine [periplasm]
   Genes: MEX5214250_1 or MEX5215081_1

31. Methanol transport via diffusion (extracellular to periplasm) (MEOHtex)
   Methanol [extracellular space] <-> Methanol [periplasm]
   Genes: MEX5214250_1 or MEX5215081_1 (can also be spontaneous)

32. Magnesium (Mg+2) transport via diffusion (extracellular to periplasm) (MG2tex)
   Magnesium [extracellular space] <-> Magnesium [periplasm]
   Genes: MEX5214250_1 or MEX5215081_1

33. Manganese (Mn+2) transport via diffusion (extracellular to periplasm) (MNtex)
   Manganese [extracellular space] <-> Manganese [periplasm]
   Genes: MEX5214250_1 or MEX5215081_1

34. Molybdate transport via diffusion (extracellular to periplasm) (MOBDtex)
   Molybdate [extracellular space] <-> Molybdate [periplasm]
   Genes: MEX5214250_1 or MEX5215081_1

35. Methanesulfonate transport via diffusion (extracellular to periplasm) (MSO3tex)
   Methanesulfonate [extracellular space] <-> Methanesulfonate [periplasm]
   Genes: MEX5214250_1 or MEX5215081_1

36. Sodium transport via diffusion (extracellular to periplasm) (NAtex)
   Sodium [extracellular space] <-> Sodium [periplasm]
   Genes: MEX5214250_1 or MEX5215081_1

37. Ammonia transport via diffusion (extracellular to periplasm) (NH4tex)
   Ammonium [extracellular space] <-> Ammonium [periplasm]
   Genes: MEX5214250_1 or MEX5215081_1 (can also be spontaneous)

38. Nickel transport via diffusion (extracellular to periplasm) (NI2tex)
   Nickel [extracellular space] <-> Nickel [periplasm]
   Genes: MEX5214250_1 or MEX5215081_1

39. Nitrite transport via diffusion (extracellular to periplasm) (NO2tex)
   Nitrite [extracellular space] <-> Nitrite [periplasm]
   Genes: MEX5214250_1 or MEX5215081_1

40. Nitrate transport via diffusion (extracellular to periplasm) (NO3tex)
   Nitrate [extracellular space] <-> Nitrate [periplasm]
   Genes: MEX5214250_1 or MEX5215081_1

41. Oxygen transport via diffusion (extracellular to periplasm) (O2tex)
   O2 [extracellular space] <-> O2 [periplasm]
   Genes: none (spontaneous)

42. Octanoate transport via diffusion (extracellular to periplasm) (OCTAtex)
   Octanoate (n-C8:0) [extracellular space] <-> Octanoate (n-C8:0) [periplasm]
   Genes: MEX5214446_1

43. Phosphate transport via diffusion (extracellular to periplasm) (PItex)
   Phosphate [extracellular space] <-> Phosphate [periplasm]
   Genes: MEX5214250_1 or MEX5215081_1

44. Propionate transport via diffusion (PPAtex)
   Propionate (n-C3:0) [extracellular space] <-> Propionate (n-C3:0) [periplasm]
   Genes: MEX5214250_1 or MEX5215081_1

45. Pyruvate transport via diffusion (extracellular to periplasm) (PYRtex)
   Pyruvate [extracellular space] <-> Pyruvate [periplasm]
   Genes: MEX5214250_1 or MEX5215081_1

46. Sulfite transport via diffusion (extracellular to periplasm) (SO3tex)
   Sulfite [extracellular space] <-> Sulfite [periplasm]
   Genes: MEX5214250_1 or MEX5215081_1

47. Sulfate transport via diffusion (extracellular to periplasm) (SO4tex)
   Sulfate [extracellular space] <-> Sulfate [periplasm]
   Genes: MEX5214250_1 or MEX5215081_1

48. Sulfoaceate transport via diffusion (extracellular to periplasm) (SULFACtex)
   Sulfoacetate [extracellular space] <-> Sulfoacetate [periplasm]
   Genes: MEX5214250_1 or MEX5215081_1

49. Taurine transport via diffusion (extracellular to periplasm) (TAURtex)
   Taurine [extracellular space] <-> Taurine [periplasm]
   Genes: MEX5214250_1 or MEX5215081_1

50. Thiosulfate transport via diffusion (extracellular to periplasm) (TSULtex)
   Thiosulfate [extracellular space] <-> Thiosulfate [periplasm]
   Genes: MEX5214250_1 or MEX5215081_1

51. Urea transport via diffusion (extracellular to periplasm) (UREAtex)
   Urea [extracellular space] <-> Urea [periplasm]
   Genes: MEX5215419_1

52. L-valine transport via diffusion (extracellular to periplasm) (VALtex)
   L-Valine [extracellular space] <-> L-Valine [periplasm]
   Genes: MEX5214250_1 or MEX5215081_1

53. Zinc (Zn+2) transport via diffusion (extracellular to periplasm) (Zn2tex)
   Zinc [extracellular space] <-> Zinc [periplasm]
   Genes: MEX5214250_1 or MEX5215081_1

Boundary reactions, extracellular space, both ways: L-alanine-D-glutamate-meso-2,6-diaminoheptanedioate; 3 Hydroxyphenylacetic acid C8H8O3; L-alanine-D-glutamate-meso-2,6-diaminoheptanedioate-D-alanine; 4-Aminobutanoate; 2-Aminoethylphosphonate; D-Alanyl-D-alanine; L-Alanine; N-Acetyl-D-glucosamine(anhydrous)N-Acetylmuramic acid; Arsenite; Cellobiose; Chloramphenicol; Hydrogen cyanide; Cyanate; Dimethyl sulfoxide; Dimethyl sulfide; Doxorubicin; Fusidic acid; Sn-Glycero-3-phosphocholine; L-Glutamate; Glycine betaine; Glycine; L-Histidine; Indole; D-Methionine; L-Methionine; L-Prolinylglycine; L-Proline; Putrescine; Quinate; D-Ribose; Selenate; L-Serine; Selenite; Sucrose; Thiocyanate; Tetrathionate; Trimethylamine N-oxide; Trimethylamine; Tetracycline.

Genes: MEX5214250_1, MEX5215081_1, MEX5214446_1, MEX5215693_1, MEX5214404_1, MEX5215419_1